Phenylalanine metabolism in unclassified Clostridiales 5 (metagenomic species pangenome msp_1136)
Subsystem of Gut microbiome atlas model msp_1136, a genome-scale metabolic model of unclassified Clostridiales 5 (metagenomic species pangenome msp_1136). It holds 9 reactions.
The model file names no subsystems; reactions are grouped by the subsystem or pathway that their identifiers have in BiGG, VMH, KEGG or MetaCyc, so a group may be only a fragment of its pathway.

1. acetaldehyde:NAD+ oxidoreductase (CoA-acetylating) (rxn00171), EC 1.2.1.10
   NAD + CoA + Acetaldehyde → NADH + Acetyl-CoA + H+  (cytosol)

2. L-Phenylalanine:2-oxoglutarate aminotransferase (rxn00493), EC 2.6.1.1, 2.6.1.1, 2.6.1.9, 2.6.1.5, 2.6.1.57, 2.6.1.58, 2.6.1.9
   2-Oxoglutarate + L-Phenylalanine ⇌ L-Glutamate + Phenylpyruvate  (cytosol)

3. Succinyl-CoA:acetyl-CoA C-acyltransferase (rxn00598), EC 2.3.1.16, 2.3.1.174
   CoA + 3-Oxoadipyl-CoA → Acetyl-CoA + Succinyl-CoA  (cytosol)

4. N-Benzoylglycine amidohydrolase (rxn01037), EC 3.5.1.32
   H2O + Hippurate ⇌ Glycine + Benzoate  (cytosol)

5. 2-phenylacetamide amidohydrolase (rxn01843), EC 3.5.1.4
   H2O + H+ + 2-Phenylacetamide ⇌ NH3 + PACT  (cytosol)

6. Phenylacetate:CoA ligase (rxn01842), EC 6.2.1.30
   ATP + CoA + PACT → PPi + AMP + Phenylacetyl-CoA  (cytosol)

7. phenylacetyl-CoA:quinone oxidoreductase (rxn04999), EC 1.17.5.1
   H2O + 2 Chinone + Phenylacetyl-CoA → 2 Quinol + Phenylglyoxylyl-CoA  (cytosol)

8. phenylglyoxylyl-CoA hydrolase (rxn05047), EC 3.1.2.25
   H2O + Phenylglyoxylyl-CoA → CoA + H+ + Benzoylformate  (cytosol)

9. (S)-3-hydroxyacyl-CoA:NAD+ oxidoreductase (rxn04750), EC 1.1.1.35
   NADH + H+ + 3-Oxoadipyl-CoA → NAD + (3S)-3-Hydroxyadipyl-CoA  (cytosol)